Phytohormone action > auxin > conjugation and degradation > indole-3-acetic acid carboxyl methyltransferase (MES17)
Aegilops tauschii, MapMan bin assignment (PLAZA 5.0)

Identifier: 11.2.3.2
Parent bin: Phytohormone action > auxin > conjugation and degradation

Genes assigned to this bin (1):
- AET4Gv20257400
